L-phenylalanine degradation in Cuculus canorus

Class: Amino-acid degradation. Proteins placed by automatic annotation (unreviewed entries).

Sub-pathway: acetoacetate and fumarate from L-phenylalanine
Step 1 of 6: phenylalanine 4-monooxygenase (EC 1.14.16.1). Genes: N303_05536 (A0A091GP60)
  (6R)-L-erythro-5,6,7,8-tetrahydrobiopterin + L-phenylalanine + O2 = (4aS,6R)-4a-hydroxy-L-erythro-5,6,7,8-tetrahydrobiopterin + L-tyrosine [RHEA:20273]
Step 2 of 6: tyrosine transaminase (EC 2.6.1.5); aromatic-amino-acid transaminase (EC 2.6.1.57). Genes: N303_10584 (A0A091G9N3)
  L-tyrosine + 2-oxoglutarate = 3-(4-hydroxyphenyl)pyruvate + L-glutamate [RHEA:15093]
Step 4 of 6: homogentisate 1,2-dioxygenase (EC 1.13.11.5). Genes: N303_06941 (A0A091FUP8)
  homogentisate + O2 = 4-maleylacetoacetate + H(+) [RHEA:15449]
Step 5 of 6: maleylacetoacetate isomerase (EC 5.2.1.2); glutathione transferase (EC 2.5.1.18). Genes: N303_05714 (A0A091GH72)
  4-maleylacetoacetate = 4-fumarylacetoacetate [RHEA:14817]
  RX + glutathione = an S-substituted glutathione + a halide anion + H(+) [RHEA:16437]
Step 6 of 6: fumarylacetoacetase (EC 3.7.1.2). Genes: N303_08837 (A0A091G2I9)
  4-fumarylacetoacetate + H2O = acetoacetate + fumarate + H(+) [RHEA:10244]
